Purine nucleoside salvage in Penicillium vulpinum

Class: Purine metabolism. Proteins placed by automatic annotation (unreviewed entries).

Member: purine-nucleoside phosphorylase (EC 2.4.2.1). Genes: PENVUL_c015G04757 (A0A1V6RYY2)
  a purine D-ribonucleoside + phosphate = a purine nucleobase + alpha-D-ribose 1-phosphate [RHEA:19805]
